Organism: Homo sapiens
Evidence: text mining, prediction, high-throughput screens or automatic expansion of pathway diagrams; not curated as such by hand

Text-mined or predicted regulation:
CDK1 (Cyclin-dependent kinase 1) acts on [this gene product] [NetworKIN; PMID 17570479]
GSK3B (Glycogen synthase kinase-3 beta) acts on [this gene product] [NetworKIN; PMID 17570479]
MST1 (Hepatocyte growth factor-like protein) acts on [this gene product] [REACH; PMID 23542172]
Transcription factors without a cited paper, each regulates transcription of [this gene product]: BCL3, BCLAF1, BDP1, BRF2, CCNT2, CTCFL, E2F4, ELF1, EP300, FOSL1, GATA2, GTF2B, HDAC2, HMGN3, JUN, MAFK, MAX, MXI1, MYC, NRF1, RAD21, SETDB1, SIN3A, SIRT6, SMARCA4, SMARCB1, SMC3, SP1, SRF, STAT1, STAT2, TAF1, TAL1, TRIM28, XRCC4, YY1, ZBTB33, ZBTB7A [ENCODE-proximal]; CEBPA, EGR1, EPAS1, ESR1, FOS, FOXA1, FOXP1, GATA3, HNF4A, MITF, TFAP2C [PAZAR, DoRothEA confidence D]; CTCF [ARACNe-GTEx, ENCODE-proximal, PAZAR, DoRothEA confidence D]; ETS1, ZNF263 [ENCODE-proximal, PAZAR, DoRothEA confidence D]; LEF1, ZNF318, ZNF384 [ReMap, DoRothEA confidence D]
Phosphorylation at Ser107 by CDK1 [KEA; PMID 17570479]; GSK3B [KEA; PMID 17570479]; MAPK10 [KEA; PMID 17570479]
Phosphorylation at Tyr207 by MST1 [REACH; PMID 23542172]; BCR [Sparser; PMID 26500649]

Target: CRKL
Identifier: P46109
Protein name: Crk-like protein